Pathway: Peroxisome - Pseudomonas abietaniphila
KEGG pathway pabn04146
Organism: Pseudomonas abietaniphila (Prokaryotes > Bacteria > other Gammaproteobacteria > Pseudomonas)
Genes are placed on KEGG's reference pathway by orthology. The organism may not use every step.
Only part of this genome's gene assignments is listed here.
Class: Cellular Processes > Transport and catabolism

Peroxisomes are essential organelles that play a key role in redox signalling and lipid homeostasis. They contribute to many crucial metabolic processes such as fatty acid oxidation, biosynthesis of ether lipids and free radical detoxification. The biogenesis of peroxisomes starts with the early peroxins PEX3, PEX16 and PEX19 and proceeds via several steps. The import of membrane proteins into peroxisomes needs PEX19 for recognition, targeting and insertion via docking at PEX3. Matrix proteins in the cytosol are recognized by peroxisomal targeting signals (PTS) and transported to the docking complex at the peroxisomal membrane. Peroxisomes' deficiencies lead to severe and often fatal inherited peroxisomal disorders (PD). PDs are usually classified in two groups. The first group is disorders of peroxisome biogenesis which include Zellweger syndrome, and the second group is single peroxisomal enzyme deficiencies.

Genes:
fadD1 (ABDX87_07190): long-chain-fatty-acid---CoA ligase [K01897; EC 6.2.1.3]
fadD2 (ABDX87_07195): long-chain-fatty-acid---CoA ligase [K01897; EC 6.2.1.3]
nudC (ABDX87_26425): NAD+ diphosphatase [K03426; EC 3.6.1.22]
katE (ABDX87_13475): catalase [K03781; EC 1.11.1.6]
sodC (ABDX87_26955): superoxide dismutase, Cu-Zn family [K04565; EC 1.15.1.1]
